AGORA2 Herbaspirillum huttiense 1147: Pyrimidine catabolism
Organism: Herbaspirillum huttiense 1147
10 reactions and 6 genes.
Reactions are grouped by the subsystem they have in other AGORA2 strains.

- 5,6-dihydrouracil + H2O -> N-carbamoyl-beta-alaninate + H+ in the cytoplasm. Dihydropyrimidinase (5, 6-Dihydrouracil) (EC 3.5.2.2), encoded by Herbaspirillum_huttiense_1147__.RAST.CDS.3825 or Herbaspirillum_huttiense_1147__.RAST.CDS.2254. Rhea 16124; KEGG R02269; MetaNetX MNXR97432.
- N-carbamoyl-beta-alaninate + H2O + 2 H+ -> beta-alanine + CO2 + Ammonium in the cytoplasm. B-Ureidopropionase (EC 3.5.1.6), encoded by Herbaspirillum_huttiense_1147__.RAST.CDS.3465. KEGG R00905; MetaNetX MNXR96347.
- 5,6-dihydrothymine + H2O -> 3-Ureidoisobutyrate + H+ in the cytoplasm. Dihydropyrimidinase (Dihydrothymine) (EC 3.5.2.2), encoded by Herbaspirillum_huttiense_1147__.RAST.CDS.2254 or Herbaspirillum_huttiense_1147__.RAST.CDS.3825. MetaNetX MNXR97433.
- 3-Ureidoisobutyrate + H2O + 2 H+ -> D-3-Amino-isobutanoate + CO2 + Ammonium in the cytoplasm. Beta-Ureidopropionase (D-3-Amino-Isobutanoate Forming), encoded by Herbaspirillum_huttiense_1147__.RAST.CDS.3465. MetaNetX MNXR96346.
- dUTP + H2O -> dUMP + H+ + Diphosphate in the cytoplasm. DUTP Diphosphatase (EC 3.6.1.-, 3.6.1.23, 3.6.1.9), encoded by Herbaspirillum_huttiense_1147__.RAST.CDS.3896. Rhea 10251; KEGG R02100; MetaNetX MNXR97822.
- dUMP + H2O -> Deoxyuridine + phosphate in the cytoplasm. 5-Nucleotidase (dUMP) (EC 3.1.3.5, 3.1.3.89), encoded by Herbaspirillum_huttiense_1147__.RAST.CDS.2701 or Herbaspirillum_huttiense_1147__.RAST.CDS.1481. Rhea 29358; KEGG R02102; MetaNetX MNXR102028.
- H2O + UMP -> phosphate + Uridine in the cytoplasm. 5-Nucleotidase (UMP) (EC 3.1.3.5), encoded by Herbaspirillum_huttiense_1147__.RAST.CDS.2701. Rhea 29362; KEGG R00963; MetaNetX MNXR102032.
- dCMP + H2O -> Deoxycytidine + phosphate in the cytoplasm. 5-Nucleotidase (dCMP) (EC 3.1.3.5, 3.1.3.89), encoded by Herbaspirillum_huttiense_1147__.RAST.CDS.2701. Rhea 29366; KEGG R01664; MetaNetX MNXR102033.
- CMP + H2O -> Cytidine + phosphate in the cytoplasm. 5-Nucleotidase (CMP) (EC 3.1.3.5, 3.1.3.91), encoded by Herbaspirillum_huttiense_1147__.RAST.CDS.2701. Rhea 29370; KEGG R00511; MetaNetX MNXR102034.
- dTMP + H2O -> phosphate + Thymidine in the cytoplasm. 5-Nucleotidase (dTMP) (EC 3.1.3.35, 3.1.3.5, 3.1.3.89), encoded by Herbaspirillum_huttiense_1147__.RAST.CDS.2701. Rhea 11083; KEGG R01569; MetaNetX MNXR102035.